Lipoprotein biosynthesis (N-acyl transfer) in Caenimonas koreensis DSM 17982

Class: Protein modification. Proteins placed by automatic annotation (unreviewed entries).

Member: apolipoprotein N-acyltransferase (EC 2.3.1.269). Genes: lnt (GHT07_19785, A0A844BGD2)
  N-terminal S-1,2-diacyl-sn-glyceryl-L-cysteinyl-[lipoprotein] + a glycerophospholipid = N-acyl-S-1,2-diacyl-sn-glyceryl-L-cysteinyl-[lipoprotein] + a 2-acyl-sn-glycero-3-phospholipid + H(+) [RHEA:48228]
